Organism: Castellaniella defragrans 65Phen. Proteins placed by automatic annotation (unreviewed entries).

Member: molybdopterin synthase (EC 2.8.1.12). Genes: BN940_15666 (W8X0Y1)
  2 [molybdopterin-synthase sulfur-carrier protein]-C-terminal-Gly-aminoethanethioate + cyclic pyranopterin phosphate + H2O = molybdopterin + 2 [molybdopterin-synthase sulfur-carrier protein]-C-terminal Gly-Gly + 2 H(+) [RHEA:26333]
Member: molybdopterin adenylyltransferase (EC 2.7.7.75). Genes: BN940_14891 (W8X043)
  molybdopterin + ATP + H(+) = adenylyl-molybdopterin + diphosphate [RHEA:31331]
Member: molybdopterin molybdotransferase (EC 2.10.1.1). Genes: BN940_15676 (W8X5Y1)
  adenylyl-molybdopterin + molybdate = Mo-molybdopterin + AMP + H(+) [RHEA:35047]
Member: GTP 3',8-cyclase (EC 4.1.99.22). Genes: moaA (BN940_15686, W8X0H9)
  GTP + AH2 + S-adenosyl-L-methionine = (8S)-3',8-cyclo-7,8-dihydroguanosine 5'-triphosphate + 5'-deoxyadenosine + L-methionine + A + H(+) [RHEA:49576]
Member: cyclic pyranopterin monophosphate synthase (EC 4.6.1.17). Genes: BN940_15656 (W8X5F0)
  (8S)-3',8-cyclo-7,8-dihydroguanosine 5'-triphosphate = cyclic pyranopterin phosphate + diphosphate [RHEA:49580]
Other members. Genes: BN940_15671 (W8X9X3)

Pathway: molybdopterin biosynthesis (cofactor biosynthesis) in Castellaniella defragrans 65Phen.
